Vancomycin resistance - Cylindrospermum stagnale
KEGG pathway csg01502
Organism: Cylindrospermum stagnale (Prokaryotes > Bacteria > Cyanobacteriota > Cylindrospermum)
Projected from a reference pathway through KEGG orthologs, so not all of it need apply to this organism.
Class: Human Diseases > Drug resistance: antimicrobial

Vancomycin (VCM) is a glycopeptide antibiotic agent that inhibits the synthesis of peptidolgycan in the production of bacterial cell walls. It is active in most Gram-positive bacteria and acts by binding to the D-Ala-D-Ala C-terminus of pentapeptide, thus blocking the addition of subunits to the peptidoglycan backbone. The resistance to VCM was first described among enterococci in the late 1980s in Europe. Subsequently, vancomycin-resistant enteococci (VRE) have been observed in many countries. The genes encoding resistance are carried on plasmids that can tranfer themselves from cell to cell and on tranponsons that can jump from plamids to the chromosome. Up to now, at least six resistance operon types are characterized, namely VanA, VanB, VanC, VanD, VanE and VanG. The VanA and VanB operons are detected on plasmids or in the chromosome, whereas the rest are found in the chromosome. In addition, Streptomyces, which is non-pathogenic, non-glycopeptide-producing actinomycete, also shows high-level resistance to VCM. In Streptomyces, novel genes (vanK and vanJ) are characterized with no counterparts found in the resistance clusters of pathogenic bacteria. The expression of vancomycin resistance pathway is induced by the VanS-VanR two component system, and D-Ala-D-Lac or D-Ala-D-Ser dipsipeptides are formed in place of D-Ala-D-Ala dipeptide. Thus, VCM cannot bind to pentadepsipeptide[D-Lac] or pentadepsipeptide[D-Ser]. The D-Ala-D-Lac variation shows high levels of resistance to VCM, especially in VanA type, wheras the D-Ala-D-Ser variation shows low levels of resistance. The modified pepidoglycan can interact with cross-linking enzymes (PBPs), thus cell wall is successfully formed.

Genes:
- Cylst_0054: D-alanyl-D-alanine dipeptidase [K08641; EC 3.4.13.22]
- Cylst_5626: D-alanyl-D-alanine dipeptidase [K08641; EC 3.4.13.22]
- Cylst_0973: D-alanine--D-alanine ligase [K01921; EC 6.3.2.4]
- Cylst_1341: ATP-grasp enzyme, D-alanine-D-alanine ligase [K01921; EC 6.3.2.4]
- Cylst_4139: alanine racemase [K01775; EC 5.1.1.1]
- Cylst_0965: UDP-N-acetylmuramoyl-tripeptide--D-alanyl-D-alanine ligase [K01929; EC 6.3.2.10]
- Cylst_4937: Phospho-N-acetylmuramoyl-pentapeptide-transferase [K01000; EC 2.7.8.13]
- Cylst_4063: UDP-N-acetylglucosamine--N-acetylmuramyl-(pentapeptide) pyrophosphoryl-undecaprenol N-acetylglucosamine transferase [K02563; EC 2.4.1.227]
- Cylst_2604: D-Ala-D-Ala carboxypeptidase [K07260; EC 3.4.17.14]
